Organism: Flavobacterium cheongpyeongense. Proteins placed by automatic annotation (unreviewed entries).

Sub-pathway: GDP-L-fucose from GDP-alpha-D-mannose
Step 2 of 2: GDP-L-fucose synthase (EC 1.1.1.271). Genes: fcl (DMB65_00510, A0A2V4BV95)
  GDP-beta-L-fucose + NADP(+) = GDP-4-dehydro-alpha-D-rhamnose + NADPH + H(+) [RHEA:18885]

Pathway: GDP-L-fucose biosynthesis via de novo pathway (nucleotide-sugar biosynthesis) in Flavobacterium cheongpyeongense.
